N(7)-methylguanine-tRNA biosynthesis in Chthoniobacter flavus Ellin428

Class: tRNA modification. Proteins placed by automatic annotation (unreviewed entries).

Member: tRNA (guanine(46)-N(7))-methyltransferase (EC 2.1.1.33). Genes: trmB (CfE428DRAFT_0169, B4CU06)
  guanosine(46) in tRNA + S-adenosyl-L-methionine = N(7)-methylguanosine(46) in tRNA + S-adenosyl-L-homocysteine [RHEA:42708]
